geraniol and geranial biosynthesis

Organism: Oryza punctata
Source: OpunctataCyc enzyme list, placed on PMN pathways by enzyme name (computationally predicted pathway/genome database)

Reaction steps:
1. geranyl diphosphate + H2O => geraniol + diphosphate (EC 4.2.3.-; RXN-8618)
   no enzyme is linked to this step in the database
2. NADP+ + geraniol => H+ + NADPH + geranial (EC 1.1.1.183; GERANIOL-DEHYDROGENASE-RXN)
   enzyme: geraniol dehydrogenase, encoded by OPUNC10G04420
3. geranial <=> neral (RXN-9193; spontaneous)

Genes (1): OPUNC10G04420

Identifier: PWY-5829
Synonyms: citral biosynthesis
Pathway class: Monoterpenoid Biosynthesis
Linked pathways: geraniol -> geranyl acetate biosynthesis; geranyl diphosphate -> geranyl diphosphate biosynthesis
Expected taxonomic range: Viridiplantae
Expected taxonomic range: Viridiplantae
References: PMID 17683737, 15184006, 15680986, 20438135, 12481088, 17187833, 17230350, 14657409, 15680985, 16150417, 17592476

Summary (from the reference record of this pathway):
Natural essential oils contain monoterpenes as one of their major constituents. The oil accumulates in glands found in leaves, petals and trichomes, and geraniol is an acyclic monoterpene alcohol that is found in the essential oils of Cymbopogon citratus lemon grass [PMID 17230350], Zingiber officinale ginger [PMID 11743782] and Ocimum basilicum basil [PMID 14657409]. It is also emitted from flowers of many plant species with an intense rose scent. In the camphor tree Cinnamomum tenuipile the leaves accumulate almost 86-98% geraniol in their essential oil [PMID 15680985]. geraniol decreases the acitivity of a key polyamine biosynthesis enzyme, ornithine decarboxylase which is enhanced during cancer growth. The antiproliferative properties of geraniol are based on its inhibitory effect on polyamine metabolism. The oxidation products of geraniol, geranial and neral are often found together,this mixture is also called citral which imparts the characteristic 'lemon' flavor to the oils. Citral is a valuable flavor and scent regent used extensively in food and perfume industry [PMID 16150417], geraniol is also the key precursor of nerol, citronellol and their esters. Many plant enzymes that participate in the biosynthetic pathways of oil compounds have been characterized. geraniol is synthesized from geranyl diphosphate and geraniol synthase (GES) enzyme catalyzing this conversion has been isolated from many species. The flavor and aroma of Solanum lycopersicum has been modified by metabolic engineering of the basil GES gene under the control of the tomato ripening specific polygalactouronase promoter and successfully increased the monoterpene content [PMID 17592476].
